Organism: Calamus simplicifolius
Source: MapMan bin assignment (PLAZA 5.0)

Regulatory (2):
CALSI_Maker00008287 CALSI_Maker00019776

Regulatory (2):
CALSI_Maker00006855, CALSI_Maker00019883

Biogenesis GTPase (1):
CALSI_Maker00026885

MapMan bin: Protein biosynthesis > organelle machinery > mitochondrial ribosome > mitochondrial ribosome-associated proteins
Identifier: 17.7.1.3
Parent bin: Protein biosynthesis > organelle machinery > mitochondrial ribosome
Child terms with annotated genes: Protein biosynthesis > organelle machinery > mitochondrial ribosome > mitochondrial ribosome-associated proteins > regulatory protein (PNM1) (2); Protein biosynthesis > organelle machinery > mitochondrial ribosome > mitochondrial ribosome-associated proteins > regulatory protein (PPR336) (2); Protein biosynthesis > organelle machinery > mitochondrial ribosome > mitochondrial ribosome-associated proteins > ribosome biogenesis GTPase (SIN2) (1)
